# Protein export - Metabacillus sediminilitoris
KEGG pathway msem03060
Organism: Metabacillus sediminilitoris (Prokaryotes > Bacteria > Bacilli > Metabacillus)
Projected from a reference pathway through KEGG orthologs, so not all of it need apply to this organism.
Class: Genetic Information Processing > Folding, sorting and degradation

## Genes
* secY (GMB29_00825): preprotein translocase subunit SecY [K03076]
* secE (GMB29_00650): preprotein translocase subunit SecE [K03073]
* secG (GMB29_23865): preprotein translocase subunit SecG [K03075]
* secDF (GMB29_22325): protein translocase subunit SecDF [K12257]
* yajC (GMB29_20265): preprotein translocase subunit YajC [K03210]
* yidC (GMB29_22245): membrane protein insertase YidC [K03217]
* yidC (GMB29_26835): YidC family membrane integrase SpoIIIJ [K03217]
* secA (GMB29_24390): preprotein translocase subunit SecA [K03070; EC 7.4.2.8]
* GMB29_17545: signal recognition particle protein [K03106; EC 3.6.5.4]
* ffs (GMB29_00135): signal recognition particle sRNA large type [K01983]
* ftsY (GMB29_17555): signal recognition particle-docking protein FtsY [K03110]
* tatA (GMB29_01400): twin-arginine translocase TatA/TatE family subunit [K03116]
* tatA (GMB29_02985): twin-arginine translocase TatA/TatE family subunit [K03116]
* tatA (GMB29_03590): twin-arginine translocase TatA/TatE family subunit [K03116]
* tatA (GMB29_03760): twin-arginine translocase TatA/TatE family subunit [K03116]
* tatA (GMB29_06140): twin-arginine translocase TatA/TatE family subunit [K03116]
* tatA (GMB29_09795): twin-arginine translocase TatA/TatE family subunit [K03116]
* tatA (GMB29_10320): twin-arginine translocase TatA/TatE family subunit [K03116]
* tatA (GMB29_10805): twin-arginine translocase TatA/TatE family subunit [K03116]
* tatA (GMB29_23245): twin-arginine translocase TatA/TatE family subunit [K03116]
* tatC (GMB29_01405): twin-arginine translocase subunit TatC [K03118]
* tatC (GMB29_02990): twin-arginine translocase subunit TatC [K03118]
* tatC (GMB29_03585): twin-arginine translocase subunit TatC [K03118]
* tatC (GMB29_03755): twin-arginine translocase subunit TatC [K03118]
* tatC (GMB29_06145): twin-arginine translocase subunit TatC [K03118]
* tatC (GMB29_09800): twin-arginine translocase subunit TatC [K03118]
* GMB29_10330: hypothetical protein [K03118]
* tatC (GMB29_10800): twin-arginine translocase subunit TatC [K03118]
* lepB (GMB29_04555): signal peptidase I [K03100; EC 3.4.21.89]
* lepB (GMB29_17510): signal peptidase I [K03100; EC 3.4.21.89]
* lepB (GMB29_18355): signal peptidase I [K03100; EC 3.4.21.89]
* GMB29_17795: lipoprotein signal peptidase [K03101; EC 3.4.23.36]
* GMB29_19295: signal peptidase I [K13280; EC 3.4.21.89]
